EMBL GEMs Solirubrobacter soli DSM 22325: Fatty Acid Degradation
Organism: Solirubrobacter soli DSM 22325
3 reactions and 5 genes.
The model file names no subsystems; reactions are grouped by the subsystem or pathway that their identifiers have in BiGG, VMH, KEGG or MetaCyc, so a group may be only a fragment of its pathway.

reaction | equation | compartment | EC | gene rule | PMID
ACOAD1: Acyl-CoA dehydrogenase (butanoyl-CoA) | Crotonoyl-CoA + H+ + NADH → Butanoyl-CoA + NAD+ | cytosol | 1.3.99.2 | WP_028068001.1 or WP_053227523.1 | -
ACOAD2: Acyl-CoA dehydrogenase (hexanoyl-CoA) | H+ + Trans-Hex-2-enoyl-CoA + NADH → Hexanoyl-CoA (n-C6:0CoA) + NAD+ | cytosol | 1.3.1.44 | WP_028068001.1 or WP_053227523.1 | -
FACOAL140: Fatty acid  CoA ligase  tetradecanoate | ATP + CoA + Tetradecanoate (n-C14:0) → AMP + Diphosphate + Tetradecanoyl-CoA (n-C14:0CoA) | cytosol | - | WP_028064341.1 or WP_028067081.1 or WP_028067753.1 | -

Genes: WP_028068001.1, WP_053227523.1, WP_028064341.1, WP_028067081.1, WP_028067753.1